Protein lipoylation via endogenous pathway in Mycobacterium novum

Class: Protein modification. Proteins placed by automatic annotation (unreviewed entries).

Sub-pathway: protein N(6)-(lipoyl)lysine from octanoyl-[acyl-carrier-protein]
Step 1 of 2: lipoyl(octanoyl) transferase (EC 2.3.1.181). Genes: lipB (MNVM_01860, A0A7I7JGR9)
  octanoyl-[ACP] + L-lysyl-[protein] = N(6)-octanoyl-L-lysyl-[protein] + holo-[ACP] + H(+) [RHEA:17665]
Step 2 of 2: lipoyl synthase (EC 2.8.1.8). Genes: lipA (MNVM_01870, A0A7I7JGP3)
  [[Fe-S] cluster scaffold protein carrying a second [4Fe-4S](2+) cluster] + N(6)-octanoyl-L-lysyl-[protein] + 2 oxidized [2Fe-2S]-[ferredoxin] + 2 S-adenosyl-L-methionine + 4 H(+) = [[Fe-S] cluster scaffold protein] + N(6)-[(R)-dihydrolipoyl]-L-lysyl-[protein] + 4 Fe(3+) + 2 hydrogen sulfide + 2 5'-deoxyadenosine + 2 L-methionine + 2 reduced [2Fe-2S]-[ferredoxin] [RHEA:16585]
